Organism: Dioscorea dumetorum
Source: MapMan bin assignment (PLAZA 5.0)

Genes assigned to this bin (1):
- DDU606G0094

MapMan bin: Cellular respiration > pyruvate oxidation > mitochondrial pyruvate dehydrogenase complex > component E1 heterodimer > subunit beta
Identifier: 2.2.1.1.2
Parent bin: Cellular respiration > pyruvate oxidation > mitochondrial pyruvate dehydrogenase complex > component E1 heterodimer
